Exchange and demand reactions in Paracoccus chinensis CGMCC 1 7655
Subsystem of EMBL GEMs Paracoccus chinensis CGMCC 1 7655, a genome-scale metabolic model of Paracoccus chinensis CGMCC 1 7655. It holds 146 reactions.

Boundary reactions, extracellular space, both ways: D-Glucose; H2O; 2-Dehydro-D-gluconate; H+; L-Leucine; 3'-AMP; 3'-cmp; 3'-GMP; 3'-UMP; 4-Hydroxybenzoate; L-Alanine; Chloride; Acetaldehyde; Acetate; Choline; Phosphate; Ammonium; Adenine; D-Alanyl-D-alanine; D-Alanine; L-Glutamine; Glycine; L-Serine; L-Threonine; L-Arginine; Allantoin; Cys-Gly; N-Acetyl-D-glucosamine(anhydrous)N-Acetylmuramic acid; D Arabinose; Fe3+; L-Lysine; Ornithine; L-Aspartate; Arsenite; Arsenate; Potassium; L-Proline; Methanol; Butyrate (n-C4:0); Benzoate; Calcium; Choline sulfate; Citrate; Magnesium; Mn2+; Co2+; Zinc; Succinate; Formate; Oxalate; CO2; Cu2+; O2; L-Glutamate; Decanoate (n-C10:0); Dihydroxyacetone; D-Lactate; Deoxyribose; D-Serine; D-Galacturonate; Ethanolamine; Ethanol; H2; Fe2+; Enterochelin; D-Fructose; D-Fructuronate; Sn-Glycero-3-phosphocholine; Glycerophosphoglycerol; Beta D-Galactose; D-Galactonate; D-Galactarate; Reduced glutathione; D-Gluconate; D-Glucuronate; Glycerol 3-phosphate; Glycine betaine; Glycerol 2-phosphate; Glycolate; Glycerol; Guanine; Hydrogen sulfide; 3-hydroxycinnamic acid; L-Histidine; 4-Hydroxyphenylacetate; 3-(3-hydroxy-phenyl)propionate; Hypoxanthine; Taurine; Isobutyrate; Indole 3 acetaldehyde; L-Idonate; L-Isoleucine; KDO(2)-lipid IV(A); L-Lactate; Laminaribiose; Laminarin (n=30 repeat units, beta -1,3 glc); Maltoheptaose; Two linked disacharide pentapeptide murein units (uncrosslinked, middle of chain); Two disacharide linked murein units, pentapeptide crosslinked tetrapeptide (A2pm->D-ala) (middle of chain); Three disacharide linked murein units (pentapeptide crosslinked tetrapeptide (A2pm->D-ala) tetrapeptide corsslinked tetrapeptide (A2pm->D-ala)) (middle of chain); Two disacharide linked murein units, tetrapeptide corsslinked tetrapeptide (A2pm->D-ala) (middle of chain); Three disacharide linked murein units (tetrapeptide crosslinked tetrapeptide (A2pm->D-ala) & tetrapeptide corsslinked tetrapeptide (A2pm->D-ala)) (middle of chain); Two linked disacharide pentapeptide and tetrapeptide murein units (uncrosslinked, middle of chain); Two linked disacharide tetrapeptide murein units (uncrosslinked, middle of chain); Two linked disacharide tetrapeptide and tripeptide murein units (uncrosslinked, middle of chain); Two linked disacharide pentapeptide and tripeptide murein units (uncrosslinked, middle of chain); L-Methionine; Molybdate; Methanesulfonate; Nitrous oxide; Nicotinate; Nitrite; Nitrate; Nitric oxide; Undecaprenyl diphosphate galactose-rhamnose-mannose-abequose-acetyl; Octanoate (n-C8:0); Phenylacetic acid; Phthiocerol dimycocerosate A (Mtb); (R)-Pantothenate; Propionate (n-C3:0); L-Prolinylglycine; Putrescine; Pyridoxine; Pyruvate; Sulfate; Urate; L-Valine; Ribitol; Spermidine; D-Ribose; Salmochelin-S4; Sulfite; Sulfur; L-tartrate; Toluene; Trehalose; Thiosulfate; Uracil; Xanthine.
Boundary reactions, cytosol, leaves the system: 2-Octaprenyl-6-hydroxyphenol; 4-Hydroxy-benzyl alcohol; 5'-deoxyribose; Bis-molybdopterin guanine dinucleotide; Heme O; Lipoate (protein bound); Siroheme.